Trehalose biosynthesis in Mucilaginibacter corticis

Class: Glycan biosynthesis. Proteins placed by automatic annotation (unreviewed entries).

Other members. Genes: treZ (FO440_14965, A0A556MMJ4)
